A KEGG organism pathway
Organism: Chroicocephalus ridibundus (black-headed gull) (Eukaryotes > Animals > Birds > other Neoaves)
Genes are placed on KEGG's reference pathway by orthology. The organism may not use every step.
Only part of this genome's gene assignments is listed here.

## Interactions and regulation (reference wiring, genes placed by orthology)
  Key: -> activation, -| inhibition, => induced expression, =| repressed expression, --- binding, -+- dissociation, ..> indirect effect, -/- lost interaction, ... state change.
  TRH -> TRHR/134522642 [TRHR]
  TRHR/134522642 [TRHR] -> GNA11 group (GNA11, GNB1, GNB5, GNG2, GNG4, GNG5, GNG7, GNG10, GNG12, GNG13, GNGT2, 134508207 [GNAQ], 134508419 [GNA14], 134510593 [GNG11])
  GNA11 group -> PLCB1/PLCB4/PLCB2
  134524251 [NPPA] -> NPR1; NPR3
  NPR1 -> 3',5'-Cyclic GMP
  3',5'-Cyclic GMP -> PRKG1/PRKG2/134513717 [PRKG2]
  NPR3 -> GNAI1 group (GNAI1, GNAI2, GNAI3, GNAO1, GNB1, GNB5, GNG2, GNG4, GNG5, GNG7, GNG10, GNG12, GNG13, GNGT2, 134510593 [GNG11])
  GNAI1 group -| ADCY1 group (ADCY1, ADCY2, ADCY3, ADCY5, ADCY6, ADCY7, ADCY8, ADCY9)
  ADCY1 group -> 3',5'-Cyclic AMP
  3',5'-Cyclic AMP -> PRKACB
  Urodilatin -> NPR3; NPR1
  SST -> SSTR1 group (SSTR1, SSTR2, SSTR3, SSTR4, SSTR5)
  SSTR1 group -> GNAI1 group
  GNRH1/134516584 [GNRH] -> 134520658 [GNRHR]/134521131 [GNRHR]/134526018 [GNRHR]
  134520658 [GNRHR]/134521131 [GNRHR]/134526018 [GNRHR] -> GNA11 group; GNAS group (GNAS, GNB1, GNB5, GNG2, GNG4, GNG5, GNG7, GNG10, GNG12, GNG13, GNGT2, 134510593 [GNG11])
  GNAS group -> ADCY1 group
  CRH group (CRH, UCN, UCN3, 134522624 [CRH]) -> CRHR1/CRHR2
  CRHR1/CRHR2 -> GNA11 group; GNAI1 group; GNAS group
  GHRHR -> GNAS group
  134524129 [NPPC] -> NPR2/134508446 [NPR2]; NPR3
  NPR2/134508446 [NPR2] -> 3',5'-Cyclic GMP
  L-Noradrenaline/L-Adrenaline -> ADRA1A/ADRA1B/ADRA1D; ADRA2A group (ADRA2A, ADRA2B, ADRA2C, 134521953 [ADRA2C]); ADRB1/ADRB2/ADRB3
  ADRB1/ADRB2/ADRB3 -> GNAS group; GNAI1 group
  ADRA2A group -> GNAI1 group
  ADRA1A/ADRA1B/ADRA1D -> GNA11 group
  HCRT -> HCRTR2
  HCRTR2 -> GNA11 group; GNAS group
  PRLH/134510917 [PRH] -> PRLHR/134515007 [PRLHR]/134526744 [PRLHR]
  PRLHR/134515007 [PRLHR]/134526744 [PRLHR] -> GNA11 group; GNAI1 group
  AGT -> AGTR1; AGTR2
  AGTR2 -> GNAI1 group
  GNAI1 group -> NOS1
  AGTR1 -> GNA11 group
  Dopamine -> DRD1 group (DRD1, DRD5, 134517797 [DRD5], 134526574 [DRD5]); DRD3 group (DRD3, DRD4, 134525007 [DRD2], 134525010 [DRD2]); the complex of DRD1 + 134525007 [DRD2]/134525010 [DRD2]
  DRD3 group -> GNAI1 group
  DRD1 group -> GNAS group
  DRD1 -> GNA11 group
  DRD1 --- 134525007 [DRD2]/134525010 [DRD2]
  PMCH -> MCHR1/MCHR2
  MCHR1/MCHR2 -> GNA11 group; GNAI1 group
  134516583 [OXT] -> OXTR
  OXTR -> GNA11 group
  134516340 [AVP] -> AVPR1A/AVPR1B; 134509624 [AVPR2]/134510184 [AVPR2]
  134509624 [AVPR2]/134510184 [AVPR2] -> GNA11 group
  AVPR1A/AVPR1B -> GNAS group
  IGF1/IGF2 -> IGF1R
  IGF1R -> IRS1/IRS2/IRS4
  IRS1/IRS2/IRS4 -> PIK3CB group (PIK3CB, PIK3CA, PIK3CD, PIK3R1, PIK3R3, PIK3R2)
  INS -> INSR
  INSR -> IRS1/IRS2/IRS4
  GCG/134526748 [GCG] -> GCGR/134519436 [GCGR]
  GCGR/134519436 [GCGR] -> GNAS group; GNA11 group
  PENK/PDYN/PNOC -> OPRD1 group (OPRD1, OPRK1, OPRM1, OPRL1)
  OPRD1 group -> GNA11 group; GNAI1 group
  TSHB/CGA -> TSHR
  TSHR -> GNAS group; GNA11 group
  GH1 -> GHR
  GHR -> JAK2
  JAK2 -> 134524378 [STAT5B]
  beta-Endorphin -> OPRD1 group
  IAPP -> CALCR
  CALCR -> GNAS group
  EPO -> EPOR
  EPOR -> JAK2
  GHSR/134520708 [GHSR] -> GNAS group; GNA11 group
  FSHB/CGA -> FSHR
  FSHR -> GNAS group
  3',5'-Cyclic AMP -> RAPGEF3/RAPGEF4
  CGA -> 134513786 [LHCGR]
  134513786 [LHCGR] -> GNAS group; GNA11 group
  alpha-Melanotropin/beta-Melanotropin/gamma-Melanotropin -> MC2R group (MC2R, MC3R, MC4R, MC5R)
  MC2R group -> GNAS group; GNAI1 group; GNA11 group
  Corticotropin -> MC2R group
  134524655 [GAST] -> CCKBR
  CCKBR -> GNA11 group; GNA12 group (GNA12, GNA13, GNB1, GNB5, GNG2, GNG4, GNG5, GNG7, GNG10, GNG12, GNG13, GNGT2, 134510593 [GNG11])
  GNA12 group -> RHOA
  134524277 [GUCA2] -> GUCY2C
  GUCY2C -> 3',5'-Cyclic GMP
  CCK -> CCKAR/CCKBR
  CCKAR/CCKBR -> GNA11 group; GNA12 group
  PRL/134510909 [PRL] -> PRLR
  PRLR -> JAK2
  JAK2 -> STAT3/134524378 [STAT5B]
  Triiodothyronine -> THRA/THRB
  VIP -> VIPR1 group (VIPR1, VIPR2, 134512354 [VIPR1], 134524417 [VIPR1])
  VIPR1 group -> GNAS group; GNAI1 group; GNA11 group
  Glucagon-like peptide 1 -> GLP1R
  GLP1R -> GNAS group; GNA11 group
  CALCA -> CALCR
  CALCR -> GNAI1 group; GNA11 group
  Triiodothyronine -> ITGAV/ITGB3
  ITGAV/ITGB3 -> PLCB1/PLCB4/PLCB2; SRC
  Thyroxine -> ITGAV/ITGB3
  Calcitonin gene-related peptide 1/Calcitonin gene-related peptide 2 -> CALCR
  134525628 [MLN] -> MLNR
  Estradiol-17beta -> ESR1/ESR2
  ESR1/ESR2 -> SRC
  SRC -> PIK3CB group
  SMAD1/SMAD5/SMAD9 -> SMAD4/134525821 [SMAD4]
  PTH -> PTH1R/134524368 [PTH1R]
  PTH1R/134524368 [PTH1R] -> GNA11 group; GNAS group
  ADIPOQ -> ADIPOR2/ADIPOR1
  ADIPOR2/ADIPOR1 -> APPL1
  APPL1 -> STK11
  LEP -> LEPR
  LEPR -> JAK2
  THPO -> MPL
  MPL -> JAK2

## Genes
  PIK3CB (134517495): phosphatidylinositol-4,5-bisphosphate 3-kinase catalytic subunit alpha/beta/delta [K00922; EC 2.7.1.153]
  PIK3CA (134517747): phosphatidylinositol-4,5-bisphosphate 3-kinase catalytic subunit alpha/beta/delta [K00922; EC 2.7.1.153]
  PIK3CD (134524147): phosphatidylinositol-4,5-bisphosphate 3-kinase catalytic subunit alpha/beta/delta [K00922; EC 2.7.1.153]
  DIO1 (134519198): type I thyroxine 5'-deiodinase [K01562; EC 1.21.99.4]
  PIK3R1 (134508201): phosphoinositide-3-kinase regulatory subunit alpha/beta/delta [K02649]
  PIK3R3 (134519972): phosphoinositide-3-kinase regulatory subunit alpha/beta/delta [K02649]
  PIK3R2 (134526425): phosphoinositide-3-kinase regulatory subunit alpha/beta/delta [K02649]
  ADRA1A (134526667): alpha-1A adrenergic receptor [K04135]
  ADRA1B (134522065): alpha-1B adrenergic receptor [K04136]
  ADRA1D (134516448): alpha-1D adrenergic receptor [K04137]
  ADRA2A (134517756): alpha-2A adrenergic receptor [K04138]
  ADRA2B (134526594): alpha-2B adrenergic receptor [K04139]
  ADRA2C (134516305): alpha-2C adrenergic receptor [K04140]
  134521953: adrenergic receptor alpha-2C [K04140]
  ADRB1 (134517411): beta-1 adrenergic receptor isoform X1 [K04141]
  ADRB2 (134522179): beta-2 adrenergic receptor isoform X1 [K04142]
  ADRB3 (134526640): beta-3 adrenergic receptor [K04143]
  DRD1 (134521796): D(1A) dopamine receptor [K04144]
  134525007: dopamine receptor D2 [K04145]
  134525010: dopamine receptor D2 [K04145]
  DRD3 (134522960): D(3) dopamine receptor [K04146]
  DRD4 (134514497): D(4) dopamine receptor [K04147]
  AGTR1 (134517716): type-1 angiotensin II receptor [K04166]
  AGTR2 (134520781): type-2 angiotensin II receptor [K04167]
  CCKAR (134516712): cholecystokinin receptor type A [K04194]
  CCKBR (134516084): gastrin/cholecystokinin type B receptor isoform X1 [K04195]
  MC2R (134510744): adrenocorticotropic hormone receptor [K04200]
  MC3R (134522418): melanocortin receptor 3 [K04201]
  MC4R (134510716): melanocortin receptor 4 [K04202]
  MC5R (134511852): melanocortin receptor 5 isoform X1 [K04203]
  OPRD1 (134525300): delta-type opioid receptor [K04213]
  OPRK1 (134511977): kappa-type opioid receptor [K04214]
  OPRM1 (134513149): mu-type opioid receptor isoform X1 [K04215]
  OPRL1 (134522660): nociceptin receptor isoform X1 [K04216]
  SSTR1 (134515077): somatostatin receptor type 1 [K04217]
  SSTR2 (134523303): somatostatin receptor type 2 [K04218]
  SSTR3 (134509592): somatostatin receptor type 3 [K04219]
  SSTR4 (134512527): somatostatin receptor type 4 [K04220]
  SSTR5 (134519990): somatostatin receptor type 5 [K04221]
  AVPR1A (134510137): vasopressin V1a receptor isoform X1 [K04226]
  AVPR1B (134525614): vasopressin V1b receptor [K04227]
  134509624: arginine vasopressin receptor 2 [K04228]
  134510184: arginine vasopressin receptor 2 [K04228]
  OXTR (134521642): oxytocin receptor [K04229]
  HCRTR2 (134513928): orexin receptor type 2 isoform X1 [K04239]
  FSHR (134512603): follicle-stimulating hormone receptor [K04247]
  134513786: lutropin-choriogonadotropic hormone receptor [K04248]
  TSHR (134514516): thyrotropin receptor isoform X1 [K04249]
  134520658: gonadotropin-releasing hormone receptor [K04280]
  134521131: gonadotropin-releasing hormone receptor [K04280]
  134526018: gonadotropin-releasing hormone receptor [K04280]
  TRHR (134510815): thyrotropin-releasing hormone receptor isoform X1 [K04282]
  134522642: thyrotropin-releasing hormone receptor [K04282]
  GHSR (134517381): growth hormone secretagogue receptor type 1 [K04284]
  134520708: growth hormone secretagogue receptor [K04284]
  134515007: prolactin releasing hormone receptor [K04314]
  PRLHR (134517319): prolactin-releasing peptide receptor [K04314]
  134526744: prolactin releasing hormone receptor [K04314]
  MCHR1 (134523324): melanin-concentrating hormone receptor 1 isoform X1 [K04320]
  PRKACB (134520233): protein kinase A [K04345; EC 2.7.11.11]
  GNA12 (134520041): guanine nucleotide-binding protein subunit alpha-12 [K04346]
  GNG12 (134520053): guanine nucleotide-binding protein G(I)/G(S)/G(O) subunit gamma-12 [K04347]
  RAPGEF4 (134518336): Rap guanine nucleotide exchange factor 4 [K04351]
  JAK2 (134508160): Janus kinase 2 [K04447; EC 2.7.10.2]
  SMAD4 (134508873): mothers against decapentaplegic homolog 4 [K04501]
  134525821: mothers against decapentaplegic homolog 4 [K04501]
  RHOA (134521709): Ras homolog gene family, member A [K04513]
  INS (134515508): insulin [K04526]
  INSR (134526506): (RefSeq) insulin receptor [K04527; EC 2.7.10.1]
  GNAO1 (134515350): guanine nucleotide-binding protein G(o) subunit alpha [K04534]
  GNB1 (134524030): guanine nucleotide-binding protein G(I)/G(S)/G(T) subunit beta-1 [K04536]
  GNB5 (134520600): guanine nucleotide-binding protein subunit beta-5 [K04539]
  GNG4 (134513840): guanine nucleotide-binding protein G(I)/G(S)/G(O) subunit gamma-4 [K04541]
  GNG5 (134519838): guanine nucleotide-binding protein G(I)/G(S)/G(O) subunit gamma-5 [K04542]
  GNG7 (134526261): guanine nucleotide-binding protein G(I)/G(S)/G(O) subunit gamma-7 [K04543]
  GNG10 (134508494): guanine nucleotide-binding protein G(I)/G(S)/G(O) subunit gamma-10 [K04545]
  134510593: guanine nucleotide-binding protein G(I)/G(S)/G(O) subunit gamma-11 [K04546]
  GNG13 (134519767): guanine nucleotide-binding protein G(I)/G(S)/G(O) subunit gamma-13 [K04547]
  GNGT2 (134524803): guanine nucleotide-binding protein G(I)/G(S)/G(O) subunit gamma-T2 [K04549]
  CALCR (134511222): calcitonin receptor [K04576]
  CRHR1 (134524515): corticotropin-releasing factor receptor 1 [K04578]
  CRHR2 (134511009): corticotropin-releasing factor receptor 2 isoform X1 [K04579]
  GLP1R (134512871): glucagon-like peptide 1 receptor isoform X1 [K04581]
  134519436: glucagon receptor [K04583]
  GCGR (134523277): glucagon receptor isoform X1 [K04583]
  GHRHR (134510555): growth hormone-releasing hormone receptor [K04584]
  PTH1R (134510979): parathyroid hormone/parathyroid hormone-related peptide receptor [K04585]
  134524368: parathyroid hormone receptor 1 [K04585]
  VIPR1 (134511004): vasoactive intestinal polypeptide receptor 1 [K04589]
  134512354: vasoactive intestinal peptide receptor 1 [K04589]
  134524417: vasoactive intestinal peptide receptor 1 [K04589]
  VIPR2 (134511069): vasoactive intestinal polypeptide receptor 2 [K04590]
  GNAI1 (134510346): guanine nucleotide-binding protein G(i) subunit alpha [K04630]
  GNAI2 (134521545): guanine nucleotide-binding protein G(i) subunit alpha [K04630]
  GNAI3 (134525438): guanine nucleotide-binding protein G(i) subunit alpha [K04630]
  GNAS (134522247): guanine nucleotide-binding protein G(s) subunit alpha [K04632]
  134508207: guanine nucleotide-binding protein G(q) subunit alpha [K04634]
  GNA11 (134526176): guanine nucleotide-binding protein subunit alpha-11 [K04635]
  134508419: guanine nucleotide-binding protein subunit alpha-14 isoform X1 [K04636]
  GNA13 (134523371): guanine nucleotide-binding protein subunit alpha-13 [K04639]
  AMH (134526374): anti-mullerian hormone [K04665]
  BMPR1A (134517550): (RefSeq) bone morphogenetic protein receptor type-1A [K04673; EC 2.7.11.30]
  SMAD1 (134516484): mothers against decapentaplegic homolog 1 [K04676]
  STAT3 (134524319): signal transducer and activator of transcription 3 [K04692]
  MCHR2 (134513908): melanin-concentrating hormone receptor 2 [K05054]
  LEPR (134519489): leptin receptor isoform X1 [K05062]
  EPOR (134509639): erythropoietin receptor [K05079]
  GHR (134509027): LOW QUALITY PROTEIN: growth hormone receptor [K05080]
  PRLR (134508615): prolactin receptor [K05081]
  MPL (134519258): (RefSeq) thrombopoietin receptor isoform X1 [K05082]
  IGF1R (134520272): (RefSeq) insulin-like growth factor 1 receptor isoform X1 [K05087; EC 2.7.10.1]
  CCK (134511457): cholecystokinin [K05226]
  POMC (134512490): pro-opiomelanocortin [K05228]
  PMCH (134510299): pro-MCH [K05229]
  SST (134517360): somatostatin [K05237]
  134516340: arginine vasopressin [K05242]
  134516583: oxytocin-neurophysin 1 [K05243]
  HCRT (134524421): hypocretin neuropeptide precursor [K05246]
  FSHB (134514787): follitropin subunit beta [K05250]
  TSHB (134525445): thyrotropin subunit beta [K05251]
  134516584: gonadotropin-releasing hormone [K05252]
  GNRH1 (134526622): progonadoliberin-1 [K05252]
  TRH (134521374): thyrotropin releasing hormone [K05253]
  CRH (134512028): corticoliberin [K05256]
  134522624: corticotropin-releasing hormone [K05256]
  UCN3 (134511102): urocortin-3 [K05257]
  GIP (134524468): gastric inhibitory polypeptide [K05258]
  GCG (134518671): pro-glucagon [K05259]
  134526748: glucagon [K05259]
  PTH (134514078): parathyroid hormone [K05261]
  VIP (134513145): VIP peptides [K05264]
  134525628: motilin [K05265]
  MLNR (134515341): motilin receptor [K05266]
  134510917: prolactin-releasing peptide [K05269]
  PRLH (134518327): prolactin-releasing peptide [K05269]
  LEP (134511151): leptin [K05424]
  EPO (134509254): erythropoietin [K05437]
  GH1 (134524391): somatotropin [K05438]
  134510909: prolactin [K05439]
  PRL (134511587): prolactin [K05439]
  IGF1 (134508718): insulin-like growth factor 1 [K05459]
  THRA (134524374): thyroid hormone receptor alpha [K05547]
  SRC (134522349): tyrosine-protein kinase Src [K05704; EC 2.7.10.2]
  DRD5 (134516036): D(1B) dopamine receptor [K05840]
  134517797: dopamine receptor D5 [K05840]
  134526574: dopamine receptor D5 [K05840]
  PLCB1 (134513993): phosphatidylinositol phospholipase C, beta [K05858; EC 3.1.4.11]
  PLCB4 (134513994): phosphatidylinositol phospholipase C, beta [K05858; EC 3.1.4.11]
  PLCB2 (134514681): phosphatidylinositol phospholipase C, beta [K05858; EC 3.1.4.11]
  ITGAV (134518359): (RefSeq) integrin alpha-V [K06487]
  ITGB3 (134524522): (RefSeq) integrin beta-3 [K06493]
  THPO (134517855): thrombopoietin [K06854]
  IRS2 (134516848): insulin receptor substrate 2 [K07187]
  IRS4 (134520884): insulin receptor substrate 2 [K07187]
  ADIPOQ (134517904): adiponectin [K07296]
  ADIPOR2 (134507708): adiponectin receptor [K07297]
  ADIPOR1 (134525492): adiponectin receptor [K07297]
  STK11 (134526202): serine/threonine-protein kinase 11 [K07298; EC 2.7.11.1]
  PRKG1 (134517437): cGMP-dependent protein kinase 1 [K07376; EC 2.7.11.12]
  GNG2 (134515177): guanine nucleotide-binding protein G(I)/G(S)/G(O) subunit gamma-2 [K07826]
  RAPGEF3 (134526796): Rap guanine nucleotide exchange factor 3 [K08014]
  IAPP (134510180): islet amyloid polypeptide isoform X1 [K08039]
  ADCY1 (134511543): adenylate cyclase 1 [K08041; EC 4.6.1.1]
  ADCY2 (134511748): adenylate cyclase 2 [K08042; EC 4.6.1.1]
  ADCY3 (134513681): adenylate cyclase 3 [K08043; EC 4.6.1.1]
  ADCY5 (134518215): adenylate cyclase 5 [K08045; EC 4.6.1.1]
  ADCY6 (134526857): adenylate cyclase 6 [K08046; EC 4.6.1.1]
  ADCY7 (134515423): adenylate cyclase 7 [K08047; EC 4.6.1.1]
  ADCY8 (134512259): adenylate cyclase 8 [K08048; EC 4.6.1.1]
  ADCY9 (134519745): adenylate cyclase 9 [K08049; EC 4.6.1.1]
  SLC16A10 (134513304): MFS transporter, MCT family, solute carrier family 16 (monocarboxylic acid transporters), member 10 [K08187]
  THRB (134511364): thyroid hormone receptor beta isoform X1 [K08362]
  CGA (134513407): glycoprotein hormones alpha chain [K08522]
  ESR1 (134513141): estrogen receptor alpha [K08550]
  ESR2 (134515043): estrogen receptor beta [K08551]
  APPL1 (134521370): DCC-interacting protein 13 alpha [K08733]
  AGT (134513046): angiotensinogen [K09821]
  134524378: signal transducer and activator of transcription 5B [K11224]
  GUCY2C (134510480): heat-stable enterotoxin receptor [K12320; EC 4.6.1.2]
  NPR1 (134525796): atrial natriuretic peptide receptor 1 [K12323; EC 4.6.1.2]
  134508446: atrial natriuretic peptide receptor 2 [K12324; EC 4.6.1.2]
  NPR2 (134508794): atrial natriuretic peptide receptor 2 [K12324; EC 4.6.1.2]
  NPR3 (134508664): atrial natriuretic peptide clearance receptor [K12325]
  CALCA (134514595): calcitonin [K12332]
  134524251: natriuretic peptide A [K12334]
  134524129: C-type natriuretic peptide 1-like [K12336]
  NOS1 (134522685): nitric-oxide synthase, brain [K13240; EC 1.14.13.39]
  BMPR1B (134516501): (RefSeq) bone morphogenetic protein receptor type-1B isoform X1 [K13578; EC 2.7.11.30]
  134524655: gastrin [K13768]
  IGF2 (134514906): insulin-like growth factor 2 [K13769]
  SLC40A1 (134518535): solute carrier family 40 (iron-regulated transporter), member 1 [K14685]
  HEPHL1 (134516492): hephaestin [K14735; EC 1.16.3.1]
  HEPH (134520648): hephaestin [K14735; EC 1.16.3.1]
  PDYN (134522641): proenkephalin-B [K15840]
  IRS1 (134517592): insulin receptor substrate 1 [K16172]
  SMAD5 (134521896): mothers against decapentaplegic homolog 5 [K16790]
  SMAD9 (134514733): mothers against decapentaplegic homolog 9 [K16791]
  DIO2 (134514808): type II thyroxine 5'-deiodinase [K17904; EC 1.21.99.4]
  PENK (134512000): proenkephalin-A [K18832]
  134513717: cGMP-dependent protein kinase 2 [K19477; EC 2.7.11.12]
  PRKG2 (134516609): cGMP-dependent protein kinase 2 [K19477; EC 2.7.11.12]
  UCN (134513742): urocortin [K23142]
  134524277: guanylate cyclase activator 2 [K25556]
  PNOC (134512487): prepronociceptin isoform X1 [K25696]

Name of this pathway: Hormone signaling - Chroicocephalus ridibundus (black-headed gull)
KEGG pathway crid04081
Class: Environmental Information Processing > Signaling molecules and interaction
